Pyrimidine metabolism - Halalkalibacter krulwichiae
KEGG pathway bkw00240
Organism: Halalkalibacter krulwichiae (Prokaryotes > Bacteria > Bacilli > Halalkalibacter)
Projected from a reference pathway through KEGG orthologs, so not all of it need apply to this organism.
Class: Metabolism > Nucleotide metabolism

[Pyrimidine ribonucleotide biosynthesis, UMP => UDP/UTP,CDP/CTP (module M00052, complete in this genome)]
Step 1: UMP <=> UDP. ATP + UMP <=> ADP + UDP (R00158, EC 2.7.4.22). Catalysed by uridylate kinase: pyrH (BkAM31D_14630).
Step 2: UDP <=> UTP. ATP + UDP <=> ADP + UTP (R00156, EC 2.7.4.6). Catalysed by nucleoside-diphosphate kinase: ndk (BkAM31D_10985).
Step 3: UTP => CTP. ATP + UTP + Ammonia <=> ADP + Orthophosphate + CTP (R00571, EC 6.3.4.2). Catalysed by CTP synthase: pyrG (BkAM31D_24630). Alternatively: ATP + UTP + L-Glutamine + H2O <=> ADP + Orthophosphate + CTP + L-Glutamate (R00573, EC 6.3.4.2). Catalysed by CTP synthase: pyrG.
Step 4: CTP <=> CDP. ATP + CDP <=> ADP + CTP (R00570, EC 2.7.4.6). Catalysed by nucleoside-diphosphate kinase: ndk.

[Deoxyribonucleotide biosynthesis, ADP/GDP/CDP/UDP => dATP/dGTP/dCTP/dUTP (module M00053, complete in this genome)]
Step 1: ADP => dADP. dADP + Thioredoxin disulfide + H2O <=> Thioredoxin + ADP (R02017, EC 1.17.4.1). Catalysed by ribonucleoside-diphosphate reductase alpha chain: nrdE2 (BkAM31D_02025), nrdZ (BkAM31D_16995); ribonucleoside-diphosphate reductase beta chain: nrdB (BkAM31D_02030).
Step 2: dADP => dATP. ATP + dADP <=> ADP + dATP (R01137, EC 2.7.4.6). Catalysed by nucleoside-diphosphate kinase: ndk.
Step 3: New starting compound: GDP => dGDP. dGDP + Thioredoxin disulfide + H2O <=> GDP + Thioredoxin (R02019, EC 1.17.4.1). Catalysed by ribonucleoside-diphosphate reductase alpha chain: nrdE2, nrdZ; ribonucleoside-diphosphate reductase beta chain: nrdB.
Step 4: dGDP => dGTP. ATP + dGDP <=> ADP + dGTP (R01857, EC 2.7.4.6). Catalysed by nucleoside-diphosphate kinase: ndk.
Step 5: New starting compound: CDP => dCDP. dCDP + Thioredoxin disulfide + H2O <=> Thioredoxin + CDP (R02024, EC 1.17.4.1). Catalysed by ribonucleoside-diphosphate reductase alpha chain: nrdE2, nrdZ; ribonucleoside-diphosphate reductase beta chain: nrdB.
Step 6: dCDP <=> dCTP. ATP + dCDP <=> ADP + dCTP (R02326, EC 2.7.4.6). Catalysed by nucleoside-diphosphate kinase: ndk.
Step 7: New starting compound: UDP => dUDP. dUDP + Thioredoxin disulfide + H2O <=> Thioredoxin + UDP (R02018, EC 1.17.4.1). Catalysed by ribonucleoside-diphosphate reductase alpha chain: nrdE2, nrdZ; ribonucleoside-diphosphate reductase beta chain: nrdB.
Step 8: dUDP <=> dUTP. ATP + dUDP <=> ADP + dUTP (R02331, EC 2.7.4.6). Catalysed by nucleoside-diphosphate kinase: ndk.

[De novo pyrimidine biosynthesis, glutamine (+ PRPP) => UMP (module M00051, partly present)]
Step 1: L-Glutamine => Carbamoyl phosphate. 2 ATP + L-Glutamine + HCO3- + H2O <=> 2 ADP + Orthophosphate + L-Glutamate + Carbamoyl phosphate (R00575, EC 6.3.5.5). Catalysed by carbamoyl-phosphate synthase large subunit: carB_2 (BkAM31D_17570), carB_1 (BkAM31D_15100); carbamoyl-phosphate synthase small subunit: carA_2 (BkAM31D_17575), carA_1 (BkAM31D_15105).
Step 2: Carbamoyl phosphate => N-Carbamoyl-L-aspartate. Carbamoyl phosphate + L-Aspartate <=> Orthophosphate + N-Carbamoyl-L-aspartate (R01397, EC 2.1.3.2). Catalysed by aspartate carbamoyltransferase catalytic subunit: pyrB (BkAM31D_15115).
Step 3: N-Carbamoyl-L-aspartate <=> (S)-Dihydroorotate. (S)-Dihydroorotate + H2O <=> N-Carbamoyl-L-aspartate (R01993, EC 3.5.2.3). Catalysed by dihydroorotase: pyrC (BkAM31D_15110).
Step 4: (S)-Dihydroorotate <=> Orotate. (S)-Dihydroorotate + NAD+ <=> Orotate + H+ + NADH (R01869, EC 1.3.1.14). Catalysed by dihydroorotate dehydrogenase electron transfer subunit: pyrK (BkAM31D_15095); dihydroorotate dehydrogenase (NAD+) catalytic subunit: pyrD (BkAM31D_15090).
Step 5: Orotate + 5-Phospho-alpha-D-ribose 1-diphosphate <=> Orotidine 5'-phosphate. Orotidine 5'-phosphate + Diphosphate <=> Orotate + 5-Phospho-alpha-D-ribose 1-diphosphate (R01870, EC 2.4.2.10). Catalysed by orotate phosphoribosyltransferase: pyrE (BkAM31D_15080).
Step 6: Orotidine 5'-phosphate => UMP. Orotidine 5'-phosphate <=> UMP + CO2 (R00965, EC 4.1.1.23). Catalysed by orotidine-5'-phosphate decarboxylase: pyrF (BkAM31D_15085).

[Pyrimidine deoxyribonucleotide biosynthesis, UDP => dTTP (module M00938, partly present)]
Step 1: UDP => dUDP. Reaction R02018 (nrdE2, nrdZ, nrdB), as in step 7 of module M00053.
Step 2: dUDP <=> dUTP. Reaction R02331 (ndk), as in step 8 of module M00053.
Step 3: dUTP => dUMP. Reaction R02100. No gene is listed for this step.
Step 4: dUMP => dTMP. dUMP + 5,10-Methylenetetrahydrofolate <=> Dihydrofolate + dTMP (R02101, EC 2.1.1.45). Catalysed by thymidylate synthase: thyA (BkAM31D_20110). Alternatively: 5,10-Methylenetetrahydrofolate + dUMP + NADPH + H+ <=> Tetrahydrofolate + dTMP + NADP+ (R06613, EC 2.1.1.148). Catalysed by thymidylate synthase (FAD): thyX (BkAM31D_02200).
Step 5: dTMP => dTDP. ATP + dTMP <=> ADP + dTDP (R02094, EC 2.7.4.9). Catalysed by dTMP kinase: tmk (BkAM31D_00205).
Step 6: dTDP <=> dTTP. ATP + dTDP <=> ADP + dTTP (R02093, EC 2.7.4.6). Catalysed by nucleoside-diphosphate kinase: ndk.

[Further reactions]
- Uracil => UMP. UMP + Diphosphate <=> Uracil + 5-Phospho-alpha-D-ribose 1-diphosphate (R00966, EC 2.4.2.9). Catalysed by uracil phosphoribosyltransferase: upp (BkAM31D_24430); pyrimidine operon attenuation protein / uracil phosphoribosyltransferase: pyrR (BkAM31D_15130).
- UMP => Uridine. UMP + H2O <=> Uridine + Orthophosphate (R00963, EC 3.1.3.5). Catalysed by 5'-nucleotidase: yhcR (BkAM31D_21690), yfkN (BkAM31D_20140).
- Uridine => UMP. ATP + Uridine <=> ADP + UMP (R00964, EC 2.7.1.48). Catalysed by uridine kinase: udk (BkAM31D_04940).
- Uridine => UMP. UTP + Uridine <=> UDP + UMP (R00967). Catalysed by uridine kinase: udk.
- Uridine => UMP. GTP + Uridine <=> GDP + UMP (R00968, EC 2.7.1.48). Catalysed by uridine kinase: udk.
- Uridine => UMP. ITP + Uridine <=> IDP + UMP (R00970). Catalysed by uridine kinase: udk.
- Uridine <=> Uracil. Uridine + Orthophosphate <=> Uracil + alpha-D-Ribose 1-phosphate (R01876, EC 2.4.2.2). Catalysed by pyrimidine-nucleoside phosphorylase: pdp_1 (BkAM31D_03950), pdp_2 (BkAM31D_06280).
- Uridine => UMP. dGTP + Uridine <=> dGDP + UMP (R01880). Catalysed by uridine kinase: udk.
- Uridine => UMP. dTTP + Uridine <=> dTDP + UMP (R02097). Catalysed by uridine kinase: udk.
- Uridine => UMP. dCTP + Uridine <=> dCDP + UMP (R02327). Catalysed by uridine kinase: udk.
- Uridine => UMP. dUTP + Uridine <=> dUDP + UMP (R02332). Catalysed by uridine kinase: udk.
- dUMP => dUDP. ATP + dUMP <=> ADP + dUDP (R02098, EC 2.7.4.9). Catalysed by dTMP kinase: tmk.
- dUMP => Deoxyuridine. dUMP + H2O <=> Deoxyuridine + Orthophosphate (R02102, EC 3.1.3.5). Catalysed by 5'-nucleotidase: yhcR, yfkN.
- Deoxyuridine => dUMP. ATP + Deoxyuridine <=> ADP + dUMP (R02099, EC 2.7.1.21). Catalysed by thymidine kinase: tdk (BkAM31D_24585).
- Deoxyuridine <=> Uracil. Deoxyuridine + Orthophosphate <=> Uracil + 2-Deoxy-D-ribose 1-phosphate (R02484, EC 2.4.2.2). Catalysed by pyrimidine-nucleoside phosphorylase: pdp_1, pdp_2.
- dTMP => Thymidine. dTMP + H2O <=> Thymidine + Orthophosphate (R01569, EC 3.1.3.5). Catalysed by 5'-nucleotidase: yhcR, yfkN.
- Thymidine => dTMP. ATP + Thymidine <=> ADP + dTMP (R01567, EC 2.7.1.21). Catalysed by thymidine kinase: tdk.
- Thymidine <=> Thymine + 2-Deoxy-D-ribose 1-phosphate. Thymidine + Orthophosphate <=> Thymine + 2-Deoxy-D-ribose 1-phosphate (R01570, EC 2.4.2.2). Catalysed by pyrimidine-nucleoside phosphorylase: pdp_1, pdp_2.
- dTTP => dTMP. dTTP + H2O <=> dTMP + Diphosphate (R11323, EC 3.6.1.-). Catalysed by nucleoside triphosphate pyrophosphatase: maf (BkAM31D_18050).
- UTP => UMP. UTP + H2O <=> UMP + Diphosphate (R00662, EC 3.6.1.-). Catalysed by nucleoside triphosphate pyrophosphatase: maf.
- CTP => CMP. CTP + H2O <=> CMP + Diphosphate (R00515, EC 3.6.1.-). Catalysed by nucleoside triphosphate pyrophosphatase: maf.
- Cytosine => Uracil. Cytosine + H2O <=> Uracil + Ammonia (R00974, EC 3.5.4.1). Catalysed by cytosine/creatinine deaminase: codA_1 (BkAM31D_09970), codA_2 (BkAM31D_20430), codA_3 (BkAM31D_20435).
- Cytosine <=> Cytidine. Cytidine + Orthophosphate <=> Cytosine + alpha-D-Ribose 1-phosphate (R02296, EC 2.4.2.2). Catalysed by pyrimidine-nucleoside phosphorylase: pdp_1, pdp_2.
- Cytidine => CMP. ATP + Cytidine <=> ADP + CMP (R00513, EC 2.7.1.48). Catalysed by uridine kinase: udk.
- CMP => Cytidine. CMP + H2O <=> Cytidine + Orthophosphate (R00511, EC 3.1.3.5). Catalysed by 5'-nucleotidase: yhcR, yfkN.
- Cytidine => CMP. UTP + Cytidine <=> UDP + CMP (R00516). Catalysed by uridine kinase: udk.
- CMP <=> CDP. ATP + CMP <=> ADP + CDP (R00512, EC 2.7.4.25). Catalysed by CMP/dCMP kinase: cmk_2 (BkAM31D_10885).
- dCMP => dUMP. dCMP + H2O <=> dUMP + Ammonia (R01663, EC 3.5.4.12). Catalysed by dCMP deaminase: comEB (BkAM31D_05200).
- dCMP => Deoxycytidine. dCMP + H2O <=> Deoxycytidine + Orthophosphate (R01664, EC 3.1.3.5). Catalysed by 5'-nucleotidase: yhcR, yfkN.
- Deoxycytidine => dCMP. ATP + Deoxycytidine <=> ADP + dCMP (R01666, EC 2.7.1.74). Catalysed by deoxyadenosine/deoxycytidine kinase: dck (BkAM31D_19295).
- dCMP <=> dCDP. ATP + dCMP <=> ADP + dCDP (R01665, EC 2.7.4.25). Catalysed by CMP/dCMP kinase: cmk_2.
- 2'-Deoxy-5-hydroxymethylcytidine-5'-diphosphate => 2'-Deoxy-5-hydroxymethylcytidine-5'-triphosphate. 2'-Deoxy-5-hydroxymethylcytidine-5'-diphosphate + ATP <=> 2'-Deoxy-5-hydroxymethylcytidine-5'-triphosphate + ADP (R00139, EC 2.7.4.6). Catalysed by nucleoside-diphosphate kinase: ndk.
- Deoxycytidine => Deoxyuridine. Deoxycytidine + H2O <=> Deoxyuridine + Ammonia (R02485, EC 3.5.4.5). Catalysed by cytidine deaminase: cdd_1 (BkAM31D_03970), cdd_2 (BkAM31D_05390).
- dCTP => dUTP. dCTP + H2O <=> dUTP + Ammonia (R02325, EC 3.5.4.13). Catalysed by dCTP deaminase: dcd (BkAM31D_07430).
- Cytidine => CMP. GTP + Cytidine <=> GDP + CMP (R00517, EC 2.7.1.48). Catalysed by uridine kinase: udk.
- Cytidine => CMP. dATP + Cytidine <=> dADP + CMP (R01548). Catalysed by uridine kinase: udk.
- Cytidine => Uridine. Cytidine + H2O <=> Uridine + Ammonia (R01878, EC 3.5.4.5). Catalysed by cytidine deaminase: cdd_1, cdd_2.
- Cytidine => CMP. dGTP + Cytidine <=> dGDP + CMP (R02091). Catalysed by uridine kinase: udk.
- Cytidine => CMP. dCTP + Cytidine <=> dCDP + CMP (R02371). Catalysed by uridine kinase: udk.
- Cytidine => CMP. dUTP + Cytidine <=> dUDP + CMP (R02372). Catalysed by uridine kinase: udk.
- 5-Methylcytosine => Thymine. 5-Methylcytosine + H2O <=> Thymine + Ammonia (R01411, EC 3.5.4.1). Catalysed by cytosine/creatinine deaminase: codA_1, codA_2, codA_3.
- 2',3'-Cyclic UMP => 3'-UMP. 2',3'-Cyclic UMP + H2O <=> 3'-UMP (R03538, EC 3.1.4.16). Catalysed by 2',3'-cyclic-nucleotide 2'-phosphodiesterase: BkAM31D_14380.
- 2',3'-Cyclic CMP => 3'-CMP. 2',3'-Cyclic CMP + H2O <=> 3'-CMP (R03929, EC 3.1.4.16). Catalysed by 2',3'-cyclic-nucleotide 2'-phosphodiesterase: BkAM31D_14380.

[Modules complete in this genome]
- Pyrimidine ribonucleotide biosynthesis, UMP => UDP/UTP,CDP/CTP (M00052)
- Deoxyribonucleotide biosynthesis, ADP/GDP/CDP/UDP => dATP/dGTP/dCTP/dUTP (M00053)
